A KEGG organism pathway
Organism: Sulfuricurvum kujiense (Prokaryotes > Bacteria > Campylobacterota > Sulfuricurvum)
Derived from the reference map by orthology, which does not show that the pathway is active here.

Reactions
(Z)-But-2-ene-1,2,3-tricarboxylate <=> (2S,3R)-3-Hydroxybutane-1,2,3-tricarboxylate. (2S,3R)-3-Hydroxybutane-1,2,3-tricarboxylate <=> (Z)-But-2-ene-1,2,3-tricarboxylate + H2O (R04425, EC 4.2.1.99). Catalysed by aconitate hydratase 2 / 2-methylisocitrate dehydratase: Sulku_1185.
Propanoyl-CoA <=> Propionyladenylate. Propionyladenylate + CoA <=> AMP + Propanoyl-CoA (R00926, EC 6.2.1.1). Catalysed by acetyl-CoA synthetase: Sulku_1828.
Propionyladenylate <=> Propanoate. ATP + Propanoate <=> Diphosphate + Propionyladenylate (R01354, EC 6.2.1.1). Catalysed by acetyl-CoA synthetase: Sulku_1828.
Propanoyl-CoA => 2-Oxobutanoate. 2 Oxidized ferredoxin + 2-Oxobutanoate + CoA <=> 2 Reduced ferredoxin + Propanoyl-CoA + CO2 + 2 H+ (R01199, EC 1.2.7.1). Catalysed by pyruvate ferredoxin oxidoreductase alpha subunit: Sulku_2330; pyruvate ferredoxin oxidoreductase beta subunit: Sulku_2329; pyruvate ferredoxin oxidoreductase delta subunit: Sulku_2331.
Propanoyl phosphate <=> Propanoyl-CoA. Propanoyl-CoA + Orthophosphate <=> Propanoyl phosphate + CoA (R00921, EC 2.3.1.8). Catalysed by phosphate acetyltransferase: Sulku_1277.
Propanoate <=> Propanoyl phosphate. ATP + Propanoate <=> ADP + Propanoyl phosphate (R01353, EC 2.7.2.1). Catalysed by acetate kinase: Sulku_1276.
Acetyl-CoA => Malonyl-CoA. ATP + Acetyl-CoA + HCO3- <=> ADP + Orthophosphate + Malonyl-CoA (R00742, EC 6.4.1.2). Catalysed by acetyl-CoA carboxylase, biotin carboxylase subunit: biotin carboxylase (Sulku_2371); acetyl-CoA carboxylase carboxyl transferase subunit alpha: Sulku_0366; acetyl-CoA carboxylase carboxyl transferase subunit beta: Sulku_1129; acetyl-CoA carboxylase biotin carboxyl carrier protein: Sulku_2372.
Succinate <=> Succinyl-CoA. ATP + Succinate + CoA <=> ADP + Orthophosphate + Succinyl-CoA (R00405, EC 6.2.1.5). Catalysed by succinyl-CoA synthetase alpha subunit: Sulku_1460; succinyl-CoA synthetase beta subunit: Sulku_1461.

Compounds on the reference map, across all species
Acetyl-CoA; Succinate; Thiamin diphosphate; Malonyl-CoA; Succinyl-CoA; beta-Alanine; Propanoyl-CoA; 2-Oxobutanoate; Glycerone phosphate; Propanoate; (S)-Lactate; 3-Oxopropanoate; (S)-Lactaldehyde; Propanal; Acrylic acid; Methylglyoxal; Propane-1,2-diol; (S)-Methylmalonyl-CoA; Propynoate; Lactoyl-CoA; Propenoyl-CoA; 3-Hydroxypropanoate; (R)-Methylmalonyl-CoA; Methylmalonate; 2-Methylcitrate; beta-Alanyl-CoA; Propanoyl phosphate; (Z)-But-2-ene-1,2,3-tricarboxylate; (2S,3R)-3-Hydroxybutane-1,2,3-tricarboxylate; Hydroxyacetone; 3-Hydroxypropionyl-CoA; Propane-1-ol; Propionyladenylate; 2-Hydroxybutanoic acid; 3-Oxopropionyl-CoA; (S)-Methylmalonate semialdehyde; Enzyme N6-(lipoyl)lysine; Enzyme N6-(dihydrolipoyl)lysine; 2-(alpha-Hydroxypropyl)thiamine diphosphate; Enzyme N6-(S-propyldihydrolipoyl)lysine; 2-Methyl-trans-aconitate

This pathway is Propanoate metabolism - Sulfuricurvum kujiense.
KEGG pathway sku00640
Class: Metabolism > Carbohydrate metabolism

Related pathways
Glycolysis / Gluconeogenesis; Citrate cycle (TCA cycle); Glycine, serine and threonine metabolism; Cysteine and methionine metabolism; Valine, leucine and isoleucine degradation; beta-Alanine metabolism; Pyruvate metabolism; C5-Branched dibasic acid metabolism; Pantothenate and CoA biosynthesis
